Predicted complex ATP12A-CLN3-GP5-UBIAD1
Organism: Homo sapiens
Complex Portal accession: CPX-23916

Components:
- GP5 (Platelet glycoprotein V, UniProt P40197)
- ATP12A (Potassium-transporting ATPase alpha chain 2, UniProt P54707)
- CLN3 (Battenin, UniProt Q13286)
- UBIAD1 (UbiA prenyltransferase domain-containing protein 1, UniProt Q9Y5Z9)

hu.MAP: huMAP3_07575.1
Evidence: machine learning method evidence used in automatic assertion (ECO:0008004)